A KEGG organism pathway
Organism: Beijerinckia indica (Prokaryotes > Bacteria > Alphaproteobacteria > Beijerinckia)
Projected from a reference pathway through KEGG orthologs, so not all of it need apply to this organism.

[Reactions]
L-Aspartate => 4-Phospho-L-aspartate. ATP + L-Aspartate <=> ADP + 4-Phospho-L-aspartate (R00480, EC 2.7.2.4). Catalysed by aspartate kinase: Bind_0891.
Sulfate => Adenylyl sulfate. ATP + Sulfate <=> Diphosphate + Adenylyl sulfate (R00529, EC 2.7.7.4). Catalysed by bifunctional enzyme CysN/CysC: Bind_0070; sulfate adenylyltransferase subunit 2: Bind_0071.
Pyruvate + L-Aspartate 4-semialdehyde => (2S,4S)-4-Hydroxy-2,3,4,5-tetrahydrodipicolinate. L-Aspartate 4-semialdehyde + Pyruvate <=> (2S,4S)-4-Hydroxy-2,3,4,5-tetrahydrodipicolinate + H2O (R10147, EC 4.3.3.7). Catalysed by 4-hydroxy-tetrahydrodipicolinate synthase: Bind_1870.
(2S,4S)-4-Hydroxy-2,3,4,5-tetrahydrodipicolinate => 2,3,4,5-Tetrahydrodipicolinate. 2,3,4,5-Tetrahydrodipicolinate + NAD+ + H2O <=> (2S,4S)-4-Hydroxy-2,3,4,5-tetrahydrodipicolinate + NADH + H+ (R04198, EC 1.17.1.8). Catalysed by 4-hydroxy-tetrahydrodipicolinate reductase: Bind_0132.
(2S,4S)-4-Hydroxy-2,3,4,5-tetrahydrodipicolinate => 2,3,4,5-Tetrahydrodipicolinate. 2,3,4,5-Tetrahydrodipicolinate + NADP+ + H2O <=> (2S,4S)-4-Hydroxy-2,3,4,5-tetrahydrodipicolinate + NADPH + H+ (R04199, EC 1.17.1.8). Catalysed by 4-hydroxy-tetrahydrodipicolinate reductase: Bind_0132.

[Other genes on the map]
Bind_1186: aspartate-semialdehyde dehydrogenase [K00133; EC 1.2.1.11]

This pathway is Monobactam biosynthesis - Beijerinckia indica.
KEGG pathway bid00261
Class: Metabolism > Biosynthesis of other secondary metabolites
